A KEGG organism pathway
Organism: Xylanimonas cellulosilytica (Prokaryotes > Bacteria > Actinomycetota > Xylanimonas)
The steps and any description are KEGG's general ones. This genome's genes are matched to them by orthology.

[Reactions]
* L-Selenocysteine => L-Alanine + Hydrogen selenide. L-Selenocysteine + Reduced acceptor <=> Hydrogen selenide + L-Alanine + Acceptor (R03599, EC 4.4.1.16). Catalysed by cysteine desulfurase / selenocysteine lyase: Xcel_1361.
* Selenate => Adenylyl selenate. ATP + Selenate <=> Diphosphate + Adenylyl selenate (R04929, EC 2.7.7.4). Catalysed by sulfate adenylyltransferase subunit 1: Xcel_0715; sulfate adenylyltransferase subunit 2: Xcel_0716.
* L-Selenocysteine => L-Selenocystathionine. O-Phosphorylhomoserine + L-Selenocysteine <=> L-Selenocystathionine + Orthophosphate (R04944, EC 2.5.1.48). Catalysed by cystathionine gamma-synthase: Xcel_2290, Xcel_2638.
* L-Selenocystathionine => Selenohomocysteine. L-Selenocystathionine + H2O <=> Selenohomocysteine + Ammonia + Pyruvate (R04941, EC 4.4.1.13). Catalysed by cysteine-S-conjugate beta-lyase: Xcel_0696.
* Selenohomocysteine => L-Selenomethionine. Selenohomocysteine + 5-Methyltetrahydropteroyltri-L-glutamate <=> L-Selenomethionine + Tetrahydropteroyltri-L-glutamate (R09365, EC 2.1.1.13, 2.1.1.14). Catalysed by 5-methyltetrahydrofolate--homocysteine methyltransferase: Xcel_1940; 5-methyltetrahydropteroyltriglutamate--homocysteine methyltransferase: Xcel_1840.
* L-Selenomethionine => Selenomethionyl-tRNA(Met). ATP + L-Selenomethionine + tRNA(Met) <=> AMP + Diphosphate + Selenomethionyl-tRNA(Met) (R04773, EC 6.1.1.10). Catalysed by methionyl-tRNA synthetase: Xcel_2731.
* L-Selenocysteine => L-Selenocystathionine. O-Succinyl-L-homoserine + L-Selenocysteine <=> L-Selenocystathionine + Succinate (R04946, EC 2.5.1.48). Catalysed by cystathionine gamma-synthase: Xcel_2290, Xcel_2638.
* Selenite => Hydrogen selenide. Hydrogen selenide + 3 NADP+ + 3 H2O <=> Selenite + 3 NADPH + 5 H+ (R03596, EC 1.8.1.9). Catalysed by thioredoxin reductase (NADPH): Xcel_3368.
* Methylselenic acid => Methaneselenol. 2 NADPH + 2 H+ + Methylselenic acid <=> 2 NADP+ + 2 H2O + Methaneselenol (R09372, EC 1.8.1.9). Catalysed by thioredoxin reductase (NADPH): Xcel_3368.

This pathway is Selenocompound metabolism - Xylanimonas cellulosilytica.
KEGG pathway xce00450
Class: Metabolism > Metabolism of other amino acids
